L-methionine biosynthesis via de novo pathway in Segatella baroniae F0067

Class: Amino-acid biosynthesis. Proteins placed by automatic annotation (unreviewed entries).

Sub-pathway: L-homoserine from L-aspartate
Step 1 of 3: aspartate kinase (EC 2.7.2.4). Genes: HMPREF9135_0896 (U2P2I3)
  L-aspartate + ATP = 4-phospho-L-aspartate + ADP [RHEA:23776]
Step 1 of 3: aspartate kinase (EC 2.7.2.4); homoserine dehydrogenase (EC 1.1.1.3). Genes: HMPREF9135_2351 (U2NMH1)
  L-aspartate + ATP = 4-phospho-L-aspartate + ADP [RHEA:23776]
  L-homoserine + NAD(+) = L-aspartate 4-semialdehyde + NADH + H(+) [RHEA:15757]
  L-homoserine + NADP(+) = L-aspartate 4-semialdehyde + NADPH + H(+) [RHEA:15761]
Step 2 of 3: aspartate-semialdehyde dehydrogenase (EC 1.2.1.11). Genes: asd (HMPREF9135_0831, U2P561)
  L-aspartate 4-semialdehyde + phosphate + NADP(+) = 4-phospho-L-aspartate + NADPH + H(+) [RHEA:24284]

Sub-pathway: O-acetyl-L-homoserine from L-homoserine
Step 1 of 1: homoserine O-acetyltransferase (EC 2.3.1.31). Genes: metA (HMPREF9135_1507, U2QJ36)
  L-homoserine + acetyl-CoA = O-acetyl-L-homoserine + CoA [RHEA:13701]
